MapMan bin: Cell wall organisation > hemicellulose > xylan
Species: Aquilegia oxysepala
Database: MapMan bin assignment (PLAZA 5.0)
Identifier: 21.2.2
Parent bin: Cell wall organisation > hemicellulose
Child terms with annotated genes: Cell wall organisation > hemicellulose > xylan > biosynthesis (20); Cell wall organisation > hemicellulose > xylan > modification and degradation (12)

Cell wall organisation > hemicellulose > xylan > biosynthesis (20):
Aqoxy4G03216 Aqoxy5G01170 Aqoxy1G01771 Aqoxy2G03336 Aqoxy2G01707 Aqoxy3G00399 Aqoxy6G01005 Aqoxy5G01711 Aqoxy6G01337 Aqoxy6G00613 Aqoxy2G03335 Aqoxy1G01127 Aqoxy6G00270 Aqoxy3G01869 Aqoxy5G00560 Aqoxy3G03913 Aqoxy2G02842 Aqoxy7G01532 Aqoxy5G02202 Aqoxy3G03147

Cell wall organisation > hemicellulose > xylan > modification and degradation (12):
Aqoxy1G01297, Aqoxy1G01796, Aqoxy1G03186, Aqoxy1G03199, Aqoxy2G00777, Aqoxy2G00786, Aqoxy2G00788, Aqoxy2G00851, Aqoxy4G02507, Aqoxy5G00831, Aqoxy5G02607, Aqoxy5G02707
